L-isoleucine biosynthesis in Trinickia terrae

Class: Amino-acid biosynthesis. Proteins placed by automatic annotation (unreviewed entries).

Sub-pathway: 2-oxobutanoate from L-threonine
Step 1 of 1: threonine ammonia-lyase (EC 4.3.1.19). Genes: ilvA (FAZ69_12055, A0A4U1I869)
  L-threonine = 2-oxobutanoate + NH4(+) [RHEA:22108]

Sub-pathway: L-isoleucine from 2-oxobutanoate
Step 1 of 4: acetolactate synthase (EC 2.2.1.6). Genes: FAZ69_29930 (A0A4U1HG92), ilvN (FAZ69_29935, A0A4U1HJ14)
  2 pyruvate + H(+) = (2S)-2-acetolactate + CO2 [RHEA:25249]
Step 2 of 4: ketol-acid reductoisomerase (NADP(+)) (EC 1.1.1.86); ketol-acid reductoisomerase [NAD(P)(+)] (EC 1.1.1.383). Genes: ilvC (FAZ69_29940, A0A4U1HKY7)
  (2R)-2,3-dihydroxy-3-methylbutanoate + NADP(+) = (2S)-2-acetolactate + NADPH + H(+) [RHEA:22068]
  (2R,3R)-2,3-dihydroxy-3-methylpentanoate + NADP(+) = (S)-2-ethyl-2-hydroxy-3-oxobutanoate + NADPH + H(+) [RHEA:13493]
Step 3 of 4: dihydroxy-acid dehydratase (EC 4.2.1.9). Genes: ilvD (FAZ69_25275, A0A4U1HNS4), ilvD (FAZ69_00175, A0A4U1IF31)
  (2R,3R)-2,3-dihydroxy-3-methylpentanoate = (S)-3-methyl-2-oxopentanoate + H2O [RHEA:27694]
  (2R)-2,3-dihydroxy-3-methylbutanoate = 3-methyl-2-oxobutanoate + H2O [RHEA:24809]
Step 4 of 4: branched-chain-amino-acid transaminase (EC 2.6.1.42). Genes: ilvE (FAZ69_15895, A0A4U1I3F7)
  L-leucine + 2-oxoglutarate = 4-methyl-2-oxopentanoate + L-glutamate [RHEA:18321]
  L-valine + 2-oxoglutarate = 3-methyl-2-oxobutanoate + L-glutamate [RHEA:24813]
  L-isoleucine + 2-oxoglutarate = (S)-3-methyl-2-oxopentanoate + L-glutamate [RHEA:24801]
Step 4 of 4: branched-chain-amino-acid transaminase (EC 2.6.1.42). Genes: ilvE (FAZ69_12650, A0A4U1I8G4)
  L-isoleucine + 2-oxoglutarate = (S)-3-methyl-2-oxopentanoate + L-glutamate [RHEA:24801]
  L-valine + 2-oxoglutarate = 3-methyl-2-oxobutanoate + L-glutamate [RHEA:24813]
  L-leucine + 2-oxoglutarate = 4-methyl-2-oxopentanoate + L-glutamate [RHEA:18321]
